Mannan Metabolism in Halolactibacillus miurensis DSM 17074
Subsystem of EMBL GEMs Halolactibacillus miurensis DSM 17074, a genome-scale metabolic model of Halolactibacillus miurensis DSM 17074. It holds 3 reactions and 1 gene.
The model file names no subsystems; reactions are grouped by the subsystem or pathway that their identifiers have in BiGG, VMH, KEGG or MetaCyc, so a group may be only a fragment of its pathway.

1. Mannase (MANA3)
   H2O + Mannotetraose => D-Mannose + Mannotriose (beta-1,4)  (cytosol)
   Genes: WP_062320225.1

2. Mannase (MANA2)
   H2O + Mannotriose (beta-1,4) => D-Mannose + Mannobiose (beta-1,4)  (cytosol)
   Genes: WP_062320225.1

3. Mannase (MANA1)
   H2O + Mannobiose (beta-1,4) => 2 D-Mannose  (cytosol)
   Genes: WP_062320225.1